A KEGG organism pathway
Organism: Pseudomonas yamanorum (Prokaryotes > Bacteria > other Gammaproteobacteria > Pseudomonas)
Projected from a reference pathway through KEGG orthologs, so not all of it need apply to this organism.

Reaction sequence 1:
Step 1: L-Glutamate => L-Glutamyl-tRNA(Glu). tRNA(Glu) + L-Glutamate + ATP <=> L-Glutamyl-tRNA(Glu) + Diphosphate + AMP (R05578, EC 6.1.1.17). Catalysed by glutamyl-tRNA synthetase: AK972_3885.
Step 2: L-Glutamyl-tRNA(Glu) => (S)-4-Amino-5-oxopentanoate. L-Glutamyl-tRNA(Glu) + NADPH + H+ <=> (S)-4-Amino-5-oxopentanoate + tRNA(Glu) + NADP+ (R04109, EC 1.2.1.70). Catalysed by glutamyl-tRNA reductase: AK972_5033.
Step 3: (S)-4-Amino-5-oxopentanoate => 5-Aminolevulinate. 5-Aminolevulinate <=> (S)-4-Amino-5-oxopentanoate (R02272, EC 5.4.3.8). Catalysed by glutamate-1-semialdehyde 2,1-aminomutase: AK972_0527, AK972_2862.
Step 4: 5-Aminolevulinate => Porphobilinogen. 2 5-Aminolevulinate <=> Porphobilinogen + 2 H2O (R00036, EC 4.2.1.24). Catalysed by porphobilinogen synthase: AK972_0016, AK972_3532.
Step 5: Porphobilinogen => Hydroxymethylbilane. 4 Porphobilinogen + H2O <=> Hydroxymethylbilane + 4 Ammonia (R00084, EC 2.5.1.61). Catalysed by hydroxymethylbilane synthase: AK972_6143.
Step 6: Hydroxymethylbilane => Uroporphyrinogen III. Hydroxymethylbilane <=> Uroporphyrinogen III + H2O (R03165, EC 4.2.1.75). Catalysed by uroporphyrinogen-III synthase: AK972_6144.
Step 7: Uroporphyrinogen III => Coproporphyrinogen III. Uroporphyrinogen III <=> Coproporphyrinogen III + 4 CO2 (R03197, EC 4.1.1.37). Catalysed by uroporphyrinogen decarboxylase: AK972_5499.
Step 8: Coproporphyrinogen III => Protoporphyrinogen IX. Coproporphyrinogen III + Oxygen <=> Protoporphyrinogen IX + 2 CO2 + 2 H2O (R03220, EC 1.3.3.3). Catalysed by coproporphyrinogen III oxidase: AK972_5908. Alternatively: Coproporphyrinogen III + 2 S-Adenosyl-L-methionine <=> Protoporphyrinogen IX + 2 CO2 + 2 L-Methionine + 2 5'-Deoxyadenosine (R06895, EC 1.3.98.3). Catalysed by oxygen-independent coproporphyrinogen III oxidase: AK972_4272.
Step 9: Protoporphyrinogen IX => Protoporphyrin. Protoporphyrinogen IX + 3 Acceptor <=> Protoporphyrin + 3 Reduced acceptor (R12605, EC 1.3.99.-). Catalysed by protoporphyrinogen IX oxidase: AK972_0385.
Step 10: Protoporphyrin => Heme. Protoporphyrin + Fe2+ <=> Heme + 2 H+ (R00310, EC 4.98.1.1). Catalysed by protoporphyrin/coproporphyrin ferrochelatase: AK972_5012.

Reaction sequence 2:
Step 1: Cob(II)yrinate a,c diamide => Adenosyl cobyrinate a,c diamide. 2 ATP + 2 Cob(II)yrinate a,c diamide + [Reduced NADPH---hemoprotein reductase] <=> 2 Triphosphate + 2 Adenosyl cobyrinate a,c diamide + [Oxidized NADPH---hemoprotein reductase] (R12184, EC 2.5.1.17). Catalysed by cob(I)alamin adenosyltransferase: AK972_1094; cob(I)alamin adenosyltransferase: AK972_4374.
Step 2: Adenosyl cobyrinate a,c diamide => Adenosyl cobyrinate hexaamide. Adenosyl cobyrinate a,c diamide + 4 L-Glutamine + 4 ATP + 4 H2O <=> Adenosyl cobyrinate hexaamide + 4 L-Glutamate + 4 Orthophosphate + 4 ADP (R05225, EC 6.3.5.10). Catalysed by adenosylcobyric acid synthase: AK972_4369.
Step 3: Adenosyl cobyrinate hexaamide => Adenosyl cobinamide. ATP + Adenosyl cobyrinate hexaamide + (R)-1-Aminopropan-2-ol <=> ADP + Orthophosphate + Adenosyl cobinamide (R07302, EC 6.3.1.10). Catalysed by cobalamin biosynthesis protein CobC: AK972_4370; adenosylcobinamide-phosphate synthase: AK972_4371.
Step 4: Adenosyl cobinamide => Adenosyl cobinamide phosphate. Adenosyl cobinamide + ATP <=> Adenosyl cobinamide phosphate + ADP (R05221, EC 2.7.1.156). Catalysed by adenosylcobinamide kinase / adenosylcobinamide-phosphate guanylyltransferase: AK972_4368. Alternatively: Adenosyl cobinamide + GTP <=> Adenosyl cobinamide phosphate + GDP (R06558, EC 2.7.1.156). Catalysed by adenosylcobinamide kinase / adenosylcobinamide-phosphate guanylyltransferase: AK972_4368.
Alternative to steps 3-4: Adenosyl cobyrinate hexaamide => Adenosyl cobinamide phosphate. Adenosyl cobyrinate hexaamide + D-1-Aminopropan-2-ol O-phosphate + ATP <=> Adenosyl cobinamide phosphate + ADP + Orthophosphate (R06529, EC 6.3.1.10). Catalysed by cobalamin biosynthesis protein CobC: AK972_4370; adenosylcobinamide-phosphate synthase: AK972_4371.
Step 5: Adenosyl cobinamide phosphate => Adenosine-GDP-cobinamide. Adenosyl cobinamide phosphate + GTP <=> Adenosine-GDP-cobinamide + Diphosphate (R05222, EC 2.7.7.62). Catalysed by adenosylcobinamide kinase / adenosylcobinamide-phosphate guanylyltransferase: AK972_4368.
Step 6: New starting compound: Dimethylbenzimidazole => N1-(5-Phospho-alpha-D-ribosyl)-5,6-dimethylbenzimidazole. Nicotinate D-ribonucleotide + Dimethylbenzimidazole <=> Nicotinate + N1-(5-Phospho-alpha-D-ribosyl)-5,6-dimethylbenzimidazole + H+ (R04148, EC 2.4.2.21). Catalysed by nicotinate-nucleotide--dimethylbenzimidazole phosphoribosyltransferase: AK972_4367.
Step 7: N1-(5-Phospho-alpha-D-ribosyl)-5,6-dimethylbenzimidazole => alpha-Ribazole. N1-(5-Phospho-alpha-D-ribosyl)-5,6-dimethylbenzimidazole + H2O <=> alpha-Ribazole + Orthophosphate (R04594, EC 3.1.3.73). Catalysed by alpha-ribazole phosphatase: AK972_4366.
Step 8: Adenosine-GDP-cobinamide + alpha-Ribazole => Cobamide coenzyme. Cobamide coenzyme + GMP <=> Adenosine-GDP-cobinamide + alpha-Ribazole (R05223, EC 2.7.8.26). Catalysed by adenosylcobinamide-GDP ribazoletransferase: AK972_4365.

Reaction sequence 3:
Step 1: L-Glutamyl-tRNA(Glu) => (S)-4-Amino-5-oxopentanoate. Reaction R04109 (AK972_5033), as in step 2 of reaction sequence 1.
Step 2: (S)-4-Amino-5-oxopentanoate => 5-Aminolevulinate. Reaction R02272 (AK972_0527, AK972_2862), as in step 3 of reaction sequence 1.
Step 3: 5-Aminolevulinate => Porphobilinogen. Reaction R00036 (AK972_0016, AK972_3532), as in step 4 of reaction sequence 1.
Step 4: Porphobilinogen => Hydroxymethylbilane. Reaction R00084 (AK972_6143), as in step 5 of reaction sequence 1.
Step 5: Hydroxymethylbilane => Uroporphyrinogen III. Reaction R03165 (AK972_6144), as in step 6 of reaction sequence 1.
Step 6: Uroporphyrinogen III => Precorrin 2. 2 S-Adenosyl-L-methionine + Uroporphyrinogen III <=> 2 S-Adenosyl-L-homocysteine + Precorrin 2 (R03194, EC 2.1.1.107). Catalysed by uroporphyrin-III C-methyltransferase / precorrin-2 dehydrogenase / sirohydrochlorin ferrochelatase: AK972_3632; uroporphyrin-III C-methyltransferase: AK972_4319; uroporphyrin-III C-methyltransferase: AK972_6145.
Step 7: Precorrin 2 => Sirohydrochlorin. Precorrin 2 + NAD+ <=> Sirohydrochlorin + NADH + H+ (R03947, EC 1.3.1.76). Catalysed by uroporphyrin-III C-methyltransferase / precorrin-2 dehydrogenase / sirohydrochlorin ferrochelatase: AK972_3632.
Step 8: Sirohydrochlorin => Siroheme. Siroheme + 2 H+ <=> Fe2+ + Sirohydrochlorin (R02864, EC 4.99.1.4). Catalysed by uroporphyrin-III C-methyltransferase / precorrin-2 dehydrogenase / sirohydrochlorin ferrochelatase: AK972_3632.

Reaction sequence 4:
Step 1: Uroporphyrinogen III => Precorrin 2. Reaction R03194 (AK972_3632, AK972_4319, AK972_6145), as in step 6 of reaction sequence 3.
Step 2: Precorrin 2 => Precorrin 3A. S-Adenosyl-L-methionine + Precorrin 2 <=> S-Adenosyl-L-homocysteine + Precorrin 3A + H+ (R03948, EC 2.1.1.130). Catalysed by precorrin-2/cobalt-factor-2 C20-methyltransferase: AK972_5304.
Step 3: Precorrin 3A => Precorrin 3B. Precorrin 3A + Oxygen + NADH + H+ <=> Precorrin 3B + NAD+ + H2O (R05217, EC 1.14.13.83). Catalysed by precorrin-3B synthase: AK972_5306.
Step 4: Precorrin 3B => Precorrin 4. S-Adenosyl-L-methionine + Precorrin 3B <=> S-Adenosyl-L-homocysteine + Precorrin 4 (R05180, EC 2.1.1.131). Catalysed by cobalt-precorrin 5A hydrolase / cobalt-factor III methyltransferase / precorrin-3B C17-methyltransferase: AK972_5303.
Step 5: Precorrin 4 => Precorrin 5. S-Adenosyl-L-methionine + Precorrin 4 <=> S-Adenosyl-L-homocysteine + Precorrin 5 (R05181, EC 2.1.1.133). Catalysed by precorrin-4/cobalt-precorrin-4 C11-methyltransferase: AK972_2437.
Step 6: Precorrin 5 => Precorrin 6X. Precorrin 6X + Acetate + S-Adenosyl-L-homocysteine <=> Precorrin 5 + S-Adenosyl-L-methionine + H2O (R05219, EC 2.1.1.152). Catalysed by precorrin-6A synthase: AK972_2313.
Step 7: Precorrin 6X => Precorrin 6Y. Precorrin 6Y + NADP+ <=> Precorrin 6X + NADPH + H+ (R05150, EC 1.3.1.54). Catalysed by precorrin-6A/cobalt-precorrin-6A reductase: AK972_5308.
Step 8: Precorrin 6Y => Precorrin 8X. 2 S-Adenosyl-L-methionine + Precorrin 6Y <=> 2 S-Adenosyl-L-homocysteine + Precorrin 8X + CO2 (R05149, EC 2.1.1.132). Catalysed by precorrin-6B C5,15-methyltransferase / cobalt-precorrin-6B C5,C15-methyltransferase: AK972_5307.
Step 9: Precorrin 8X <=> Hydrogenobyrinate (R05177, EC 5.4.99.61). Catalysed by precorrin-8X/cobalt-precorrin-8 methylmutase: AK972_5305.
Step 10: Hydrogenobyrinate => Hydrogenobyrinate a,c diamide. Hydrogenobyrinate + 2 L-Glutamine + 2 ATP + 2 H2O <=> Hydrogenobyrinate a,c diamide + 2 Orthophosphate + 2 L-Glutamate + 2 ADP (R05224, EC 6.3.5.9). Catalysed by cobyrinic acid a,c-diamide synthase: AK972_4373.
Step 11: Hydrogenobyrinate a,c diamide => Cob(II)yrinate a,c diamide. Hydrogenobyrinate a,c diamide + Cobalt ion + ATP + H2O <=> Cob(II)yrinate a,c diamide + Orthophosphate + ADP + H+ (R05227, EC 6.6.1.2). Catalysed by cobaltochelatase CobN: AK972_2445.

Reaction sequence 5 (genes listed for only part of it):
Step 1: Uroporphyrinogen III => Precorrin 2. Reaction R03194 (AK972_3632, AK972_4319, AK972_6145), as in step 6 of reaction sequence 3.
Step 2: Precorrin 2 => Sirohydrochlorin. Reaction R03947 (AK972_3632), as in step 7 of reaction sequence 3.
Step 3: Sirohydrochlorin => Cobalt-sirohydrochlorin. Reaction R05807. No gene is listed for this step.
Step 4: Cobalt-sirohydrochlorin => Cobalt-factor III. Cobalt-sirohydrochlorin + S-Adenosyl-L-methionine <=> Cobalt-factor III + S-Adenosyl-L-homocysteine (R05808, EC 2.1.1.151). Catalysed by precorrin-2/cobalt-factor-2 C20-methyltransferase: AK972_5304.
Step 5: Cobalt-factor III => Cobalt-precorrin 4. S-Adenosyl-L-methionine + Cobalt-factor III + Reduced acceptor <=> S-Adenosyl-L-homocysteine + Cobalt-precorrin 4 + Acceptor (R11580, EC 2.1.1.272). Catalysed by cobalt-precorrin 5A hydrolase / cobalt-factor III methyltransferase / precorrin-3B C17-methyltransferase: AK972_5303.
Step 6: Cobalt-precorrin 4 => Cobalt-precorrin 5A. Cobalt-precorrin 4 + S-Adenosyl-L-methionine <=> Cobalt-precorrin 5A + S-Adenosyl-L-homocysteine (R05810, EC 2.1.1.271). Catalysed by precorrin-4/cobalt-precorrin-4 C11-methyltransferase: AK972_2437.
Step 7: Cobalt-precorrin 5A => Cobalt-precorrin 5B. Cobalt-precorrin 5A + H2O <=> Cobalt-precorrin 5B + Acetaldehyde (R07772, EC 3.7.1.12). Catalysed by cobalt-precorrin 5A hydrolase: AK972_2438; cobalt-precorrin 5A hydrolase / cobalt-factor III methyltransferase / precorrin-3B C17-methyltransferase: AK972_5303.
Step 8: Cobalt-precorrin 5B => Cobalt-precorrin 6. Reaction R07773. No gene is listed for this step.
Step 9: Cobalt-precorrin 6 => Cobalt-dihydro-precorrin 6. Cobalt-precorrin 6 + NADH + H+ <=> Cobalt-dihydro-precorrin 6 + NAD+ (R05812, EC 1.3.1.106). Catalysed by precorrin-6A/cobalt-precorrin-6A reductase: AK972_5308.
Step 10: Cobalt-dihydro-precorrin 6 => Cobalt-precorrin 7. Cobalt-dihydro-precorrin 6 + S-Adenosyl-L-methionine <=> Cobalt-precorrin 7 + S-Adenosyl-L-homocysteine + CO2 (R07774, EC 2.1.1.196). Catalysed by precorrin-6B C5,15-methyltransferase / cobalt-precorrin-6B C5,C15-methyltransferase: AK972_5307.
Step 11: Cobalt-precorrin 7 => Cobalt-precorrin 8. Cobalt-precorrin 7 + S-Adenosyl-L-methionine <=> Cobalt-precorrin 8 + S-Adenosyl-L-homocysteine (R07775, EC 2.1.1.289). Catalysed by precorrin-6B C5,15-methyltransferase / cobalt-precorrin-6B C5,C15-methyltransferase: AK972_5307.
Step 12: Cobalt-precorrin 8 <=> Cobyrinate (R05814, EC 5.4.99.60). Catalysed by precorrin-8X/cobalt-precorrin-8 methylmutase: AK972_5305.
Step 13: Cobyrinate => Cob(II)yrinate a,c diamide. Cobyrinate + 2 L-Glutamine + 2 ATP + 2 H2O <=> Cob(II)yrinate a,c diamide + 2 L-Glutamate + 2 ADP + 2 Orthophosphate (R05815, EC 6.3.5.11). Catalysed by cobyrinic acid a,c-diamide synthase: AK972_4373.

Further reactions:
Coproporphyrin III => Fe-coproporphyrin III. Fe-coproporphyrin III + 2 H+ <=> Coproporphyrin III + Fe2+ (R11329, EC 4.99.1.9). Catalysed by protoporphyrin/coproporphyrin ferrochelatase: AK972_5012.
Cob(I)yrinate a,c diamide => Adenosyl cobyrinate a,c diamide. Cob(I)yrinate a,c diamide + ATP <=> Adenosyl cobyrinate a,c diamide + Triphosphate (R05220, EC 2.5.1.17). Catalysed by cob(I)alamin adenosyltransferase: AK972_1094; cob(I)alamin adenosyltransferase: AK972_4374.
Uroporphyrinogen I => Coproporphyrinogen I. Uroporphyrinogen I <=> Coproporphyrinogen I + 4 CO2 (R04972, EC 4.1.1.37). Catalysed by uroporphyrinogen decarboxylase: AK972_5499.
Protoporphyrin => Magnesium protoporphyrin. ATP + Protoporphyrin + Magnesium cation + H2O <=> ADP + Orthophosphate + Magnesium protoporphyrin + 2 H+ (R03877, EC 6.6.1.1). Catalysed by magnesium chelatase subunit I: AK972_2446.
Fe2+ => Fe3+. Oxygen + 4 Fe2+ + 4 H+ <=> 4 Fe3+ + 2 H2O (R00078, EC 1.16.3.1). Catalysed by bacterioferritin: AK972_0428, AK972_0955, AK972_5353.
Heme => Heme O. Heme + H2O + trans,trans-Farnesyl diphosphate <=> Heme O + Diphosphate (R07411, EC 2.5.1.141). Catalysed by heme o synthase: AK972_0885, AK972_5865.
Heme O => Heme A. Heme O + H2O + 2 Acceptor <=> Heme A + 2 Reduced acceptor (R07412, EC 1.17.99.9). Catalysed by heme a synthase: AK972_5866.
Heme => Biliverdin-IX-delta + Fe2+. Heme + 3 Reduced acceptor + 3 Oxygen <=> Biliverdin-IX-delta + CO + Fe2+ + 3 Acceptor + 3 H2O (R11816, EC 1.14.99.58). Catalysed by heme oxygenase (biliverdin-IX-beta and delta-forming): AK972_1054; heme oxygenase (biliverdin-IX-beta and delta-forming): AK972_1034.
Heme => Biliverdin-IX-beta + Fe2+. Heme + 3 Reduced acceptor + 3 Oxygen <=> Biliverdin-IX-beta + CO + Fe2+ + 3 Acceptor + 3 H2O (R11817, EC 1.14.99.58). Catalysed by heme oxygenase (biliverdin-IX-beta and delta-forming): AK972_1054; heme oxygenase (biliverdin-IX-beta and delta-forming): AK972_1034.
Cob(I)alamin => Cobamide coenzyme. ATP + Cob(I)alamin <=> Triphosphate + Cobamide coenzyme (R01492, EC 2.5.1.17). Catalysed by cob(I)alamin adenosyltransferase: AK972_1094; cob(I)alamin adenosyltransferase: AK972_4374.
Cobinamide => Adenosyl cobinamide. ATP + Cobinamide <=> Triphosphate + Adenosyl cobinamide (R07268, EC 2.5.1.17). Catalysed by cob(I)alamin adenosyltransferase: AK972_1094; cob(I)alamin adenosyltransferase: AK972_4374.

Compounds on the reference map, across all species:
L-Glutamate; Heme; Glycine; L-Threonine; Cobamide coenzyme; 5-Aminolevulinate; Bilirubin; Biliverdin; Cytochrome c; Cob(II)alamin; Siroheme; Cob(I)alamin; Porphobilinogen; Aquacob(III)alamin; Hydroxymethylbilane; Uroporphyrinogen III; Protoporphyrinogen IX; Hemoglobin; Chlorophyllide; Protoporphyrin; Precorrin 2; Uroporphyrin III; 4,5-Dioxopentanoate; Cyanocobalamin; Protochlorophyllide; L-Glutamyl-tRNA(Glu); Transferrin[Fe(II)]2; Dimethylbenzimidazole; Transferrin[Fe(III)]2; (R)-1-Aminopropan-2-ol; Coproporphyrinogen III; Aminoimidazole ribotide; Magnesium protoporphyrin; (S)-4-Amino-5-oxopentanoate; D-1-Aminopropan-2-ol O-phosphate; Magnesium protoporphyrin monomethyl ester; N1-(5-Phospho-alpha-D-ribosyl)-5,6-dimethylbenzimidazole; Chlorophyll a; Chlorophyll b; Uroporphyrinogen I; Uroporphyrin I; Coproporphyrinogen I; Coproporphyrin I; Coproporphyrin III; Precorrin 3A; Cobyrinate; Cobinamide; alpha-Ribazole; Coenzyme F430; Sirohydrochlorin; Apoferritin; Apotransferrin; Oxyhemoglobin; Myoglobin; Cytochrome a; Catalase; Peroxidase; (3Z)-Phycocyanobilin; Bilirubin beta-diglucuronide; L-Urobilinogen; I-Urobilinogen; D-Urobilinogen; L-Urobilin; Urobilin; D-Urobilin; Pheophytin a; Bacteriopheophytin; (3Z)-Phycoerythrobilin; (3Z)-Phytochromobilin; Precorrin 6Y; Precorrin 6X; Hydrogenobyrinate; Precorrin 3B; Precorrin 4; Precorrin 8X; Precorrin 5; Hydrogenobyrinate a,c diamide; Cob(II)yrinate a,c diamide; Cob(I)yrinate a,c diamide; Adenosyl cobyrinate a,c diamide; Adenosyl cobyrinate hexaamide; Adenosyl cobinamide; Adenosyl cobinamide phosphate; Adenosine-GDP-cobinamide; Bacteriochlorophyll a; Bacteriochlorophyll b; Cobalt-sirohydrochlorin; Cobalt-precorrin 4; Cobalt-precorrin 6; Cobalt-dihydro-precorrin 6; Cobalt-precorrin 8; 15,16-Dihydrobiliverdin; 13(1)-Hydroxy-magnesium-protoporphyrin IX 13-monomethyl ester; 13(1)-Oxo-magnesium-protoporphyrin IX 13-monomethyl ester; Divinylprotochlorophyllide; Divinyl chlorophyllide a; Divinylchlorophyll a; Zn-Bacteriochlorophyll a; L-Threonine O-3-phosphate; Fe2+; Fe3+; Heme A; Heme O; Cobalt-precorrin 5A; Cobalt-precorrin 5B; Cobalt-precorrin 7; 7(1)-Hydroxychlorophyllide a; Chlorophyllide b; Cobalt-factor III; Pheophorbide a; Red chlorophyll catabolite; Pyropheophorbide a; Primary fluorescent chlorophyll catabolite; 7(1)-Hydroxychlorophyll a; 3-Vinylbacteriochlorophyllide a; 3-Hydroxyethylbacteriochlorophyllide a; 3-Hydroxyethylchlorophyllide a; Bacteriochlorophyllide a; Bacteriochlorophyllide b; 8-Ethyl-12-methyl-3-vinylbacteriochlorophyllide d; Bacteriochlorophyllide d; Bacteriochlorophyllide c; Bacteriochlorophyll d; Bacteriochlorophyll c; Ferritin; 5-Oxo-delta-bilirubin; Geranylgeranyl bacteriochlorophyllide a; Fe-coproporphyrin III; 8,12-Diethyl-3-vinylbacteriochlorophyllide d; 12-Ethyl-8-propyl-3-vinylbacteriochlorophyllide d; 12-Ethyl-8-isobutyl-3-vinylbacteriochlorophyllide d; 8-Ethyl-12-methylbacteriochlorophyllide d; 8,12-Diethylbacteriochlorophyllide d; 12-Ethyl-8-propylbacteriochlorophyllide d; 12-Ethyl-8-isobutylbacteriochlorophyllide d; Geranylgeranyl bacteriochlorophyllide b; Nickel-sirohydrochlorin; Nickel-sirohydrochlorin a,c-diamide; 15,17(3)-Seco-F430-17(3)-acid; Bacteriochlorophyllide e; Biliverdin-IX-delta; Biliverdin-IX-beta; 5-Hydroxybenzimidazole; 12,18-Didecarboxysiroheme; Dihydro-heme d1; Heme d1; 5-Methoxybenzimidazole; 5-Methoxy-6-methylbenzimidazole

This pathway is Porphyrin metabolism - Pseudomonas yamanorum.
KEGG pathway pym00860
Class: Metabolism > Metabolism of cofactors and vitamins

Porphyrins are a group of chemical compounds with the backbone ring structure consisting of four linked pyrrole units. Metal complexes of porphyrins, as well as those of corrinoids with the one-carbon shorter ring structure, play important biological roles. They include iron-containing heme, magnesium-containing chlorophyll, nickel-containing coenzyme F430 and cobalt-containing cobamide (such as vitamin B12 coenzyme) as shown in this map.

Modules complete in this genome:
Heme biosynthesis, plants and bacteria, glutamate => heme (M00121)
Cobalamin biosynthesis, cobyrinate a,c-diamide => cobalamin (M00122)
Siroheme biosynthesis, glutamyl-tRNA => siroheme (M00846)

Related pathways:
Purine metabolism; Alanine, aspartate and glutamate metabolism; Glycine, serine and threonine metabolism; Riboflavin metabolism
